# Pvalb
Organism: Mus musculus (translated from human by orthology)
Identifier: P32848
Protein name: Parvalbumin alpha

Regulation collected from pathway and interaction resources:
1. Signalling regulators without a cited paper, each activates Pvalb: Bdnf [Wang]